Pathway: Amino sugar and nucleotide sugar metabolism - Pseudomonas allii To-1
KEGG pathway pdal00520
Organism: Pseudomonas allii To-1 (Prokaryotes > Bacteria > other Gammaproteobacteria > Pseudomonadales)
The steps and any description are KEGG's general ones. This genome's genes are matched to them by orthology.
Only part of this genome's gene assignments is listed here.
Class: Metabolism > Glycan biosynthesis and metabolism

UDP-GlcNAc biosynthesis, prokaryotes, Fru-6P => UDP-GlcNAc (module M00909, complete in this genome)
(1) D-Fructose 6-phosphate => D-Glucosamine 6-phosphate. Reaction R00768.
(2) D-Glucosamine 6-phosphate <=> alpha-D-Glucosamine 1-phosphate. Reaction R02060.
(3) alpha-D-Glucosamine 1-phosphate => N-Acetyl-alpha-D-glucosamine 1-phosphate. Acetyl-CoA + alpha-D-Glucosamine 1-phosphate <=> CoA + N-Acetyl-alpha-D-glucosamine 1-phosphate (R05332, EC 2.3.1.157). Catalysed by bifunctional UDP-N-acetylglucosamine pyrophosphorylase / glucosamine-1-phosphate N-acetyltransferase: glmU (PALTO1_59200).
(4) N-Acetyl-alpha-D-glucosamine 1-phosphate => UDP-N-acetyl-alpha-D-glucosamine. UTP + N-Acetyl-alpha-D-glucosamine 1-phosphate <=> Diphosphate + UDP-N-acetyl-alpha-D-glucosamine (R00416, EC 2.7.7.23). Catalysed by bifunctional UDP-N-acetylglucosamine pyrophosphorylase / glucosamine-1-phosphate N-acetyltransferase: glmU.

Further reactions
- alpha-D-Glucose 6-phosphate <=> D-Glucose 1-phosphate. D-Glucose 1-phosphate <=> alpha-D-Glucose 6-phosphate (R00959, EC 5.4.2.2). Catalysed by phosphoglucomutase: pgm (PALTO1_28630).

Modules complete in this genome
- UDP-GlcNAc biosynthesis, prokaryotes, Fru-6P => UDP-GlcNAc (M00909)
- UDP-MurNAc biosynthesis, Fru-6P => UDP-MurNAc (M00995)
